Glycerol degradation via glycerol kinase pathway in Gossypium armourianum

Class: Polyol metabolism. Proteins placed by automatic annotation (unreviewed entries).

Sub-pathway: sn-glycerol 3-phosphate from glycerol
Step 1 of 1: glycerol kinase (EC 2.7.1.30). Genes: Goarm_005066 (A0A7J9JYT8)
  glycerol + ATP = sn-glycerol 3-phosphate + ADP + H(+) [RHEA:21644]
